Organism: Eucalyptus grandis
Source: MapMan bin assignment (PLAZA 5.0)

Genes assigned to this bin (1):
- Eucgr.I01732

MapMan bin: Vesicle trafficking > post-Golgi trafficking > vesicle tethering > Golgin-mediated tethering > golgin (GC6)
Identifier: 22.3.4.10.7
Parent bin: Vesicle trafficking > post-Golgi trafficking > vesicle tethering > Golgin-mediated tethering
